Pathway: Steroid biosynthesis - Cardiocondyla obscurior
KEGG pathway cobs00100
Organism: Cardiocondyla obscurior (Eukaryotes > Animals > Insects > Hymenoptera)
Projected from a reference pathway through KEGG orthologs, so not all of it need apply to this organism.
Only part of this genome's gene assignments is listed here.
Class: Metabolism > Lipid metabolism

Reactions:
* 4,4-Dimethyl-5alpha-cholesta-8,14,24-trien-3beta-ol => 14-Demethyllanosterol. 14-Demethyllanosterol + NADP+ <=> 4,4-Dimethyl-5alpha-cholesta-8,14,24-trien-3beta-ol + NADPH + H+ (R05639, EC 1.3.1.70). Catalysed by Delta14-sterol reductase (lamin-B receptor): Lbr (139109450).
* Cholesterol <=> Cholesterol ester. Acyl-CoA + Cholesterol <=> CoA + Cholesterol ester (R01461, EC 2.3.1.26). Catalysed by sterol O-acyltransferase: 139104453.
